Quinolate metabolism in Calyptomena viridis

Class: Secondary metabolite metabolism. Proteins placed by automatic annotation (unreviewed entries).

Member: aminocarboxymuconate-semialdehyde decarboxylase (EC 4.1.1.45). Genes: Acmsd (CALVIR_R13194, A0A851CEC4)
  (2Z,4Z)-2-amino-3-carboxymuconate 6-semialdehyde + H(+) = 2-aminomuconate 6-semialdehyde + CO2 [RHEA:16557]
